A KEGG organism pathway
Organism: Citricoccus muralis (Prokaryotes > Bacteria > Actinomycetota > Citricoccus)
Genes are placed on KEGG's reference pathway by orthology. The organism may not use every step.

[Reaction sequence 1]
1) Acetyl-CoA <=> Acetyl phosphate. Acetyl-CoA + Orthophosphate <=> CoA + Acetyl phosphate (R00230, EC 2.3.1.8). Catalysed by phosphate acetyltransferase: pta (P8192_01615).
2) Acetyl phosphate <=> Acetate. ATP + Acetate <=> ADP + Acetyl phosphate (R00315, EC 2.7.2.1). Catalysed by acetate kinase: P8192_01585.

[Further reactions]
- Acetyl-CoA => Malonyl-CoA. ATP + Acetyl-CoA + HCO3- <=> ADP + Orthophosphate + Malonyl-CoA (R00742, EC 6.4.1.2). Catalysed by acetyl-CoA carboxylase, biotin carboxylase subunit: P8192_11010; acetyl-CoA carboxylase biotin carboxyl carrier protein: accB (P8192_11005).
- Succinate <=> Fumarate. Quinone + Succinate <=> Hydroquinone + Fumarate (R02164, EC 1.3.5.1). Catalysed by succinate dehydrogenase flavoprotein subunit: sdhA (P8192_04345), P8192_08925; succinate dehydrogenase iron-sulfur subunit: P8192_04340; succinate dehydrogenase cytochrome b subunit: sdhC (P8192_04355); succinate dehydrogenase membrane anchor subunit: P8192_04350.
- Fumarate <=> (S)-Malate. (S)-Malate <=> Fumarate + H2O (R01082, EC 4.2.1.2). Catalysed by fumarate hydratase, class II: P8192_04525.
- Acetoacetyl-CoA => Acetyl-CoA. 2 Acetyl-CoA <=> CoA + Acetoacetyl-CoA (R00238, EC 2.3.1.9). Catalysed by acetyl-CoA C-acetyltransferase: P8192_05940, P8192_07780, P8192_13560.
- Pyruvate => Oxaloacetate. ATP + Pyruvate + HCO3- <=> ADP + Orthophosphate + Oxaloacetate (R00344, EC 6.4.1.1). Catalysed by pyruvate carboxylase: P8192_08890.
- Succinate => Succinyl-CoA. ATP + Succinate + CoA <=> ADP + Orthophosphate + Succinyl-CoA (R00405, EC 6.2.1.5). Catalysed by succinyl-CoA synthetase alpha subunit: sucD (P8192_04050); succinyl-CoA synthetase beta subunit: sucC (P8192_04045).
- 2-Oxoglutarate => Isocitrate. Isocitrate + NADP+ <=> 2-Oxoglutarate + CO2 + NADPH + H+ (R00267, EC 1.1.1.42). Catalysed by isocitrate dehydrogenase: P8192_04165.
- Isocitrate => cis-Aconitate. Isocitrate <=> cis-Aconitate + H2O (R01900, EC 4.2.1.3). Catalysed by aconitate hydratase A / 2-methylisocitrate dehydratase: acnA (P8192_08485).
- cis-Aconitate => Citrate. Citrate <=> cis-Aconitate + H2O (R01325, EC 4.2.1.3). Catalysed by aconitate hydratase A / 2-methylisocitrate dehydratase: acnA.
- Formate + Tetrahydrofolate => 10-Formyltetrahydrofolate. Tetrahydrofolate + Formate + ATP <=> ADP + Orthophosphate + 10-Formyltetrahydrofolate (R00943, EC 6.3.4.3). Catalysed by formate--tetrahydrofolate ligase: P8192_14350.
- 10-Formyltetrahydrofolate => 5,10-Methenyltetrahydrofolate. 5,10-Methenyltetrahydrofolate + H2O <=> 10-Formyltetrahydrofolate + H+ (R01655, EC 3.5.4.9). Catalysed by methylenetetrahydrofolate dehydrogenase (NADP+) / methenyltetrahydrofolate cyclohydrolase: P8192_04275.
- 5,10-Methenyltetrahydrofolate => 5,10-Methylenetetrahydrofolate. 5,10-Methylenetetrahydrofolate + NADP+ <=> 5,10-Methenyltetrahydrofolate + NADPH (R01220, EC 1.5.1.5). Catalysed by methylenetetrahydrofolate dehydrogenase (NADP+) / methenyltetrahydrofolate cyclohydrolase: P8192_04275.
- 5,10-Methylenetetrahydrofolate => 5-Methyltetrahydrofolate. 5-Methyltetrahydrofolate + NAD+ <=> 5,10-Methylenetetrahydrofolate + NADH + H+ (R07168, EC 1.5.1.54). Catalysed by methylenetetrahydrofolate reductase (NADH): P8192_13140, P8192_13285.
- Acetate => Acetyl-CoA. ATP + Acetate + CoA <=> AMP + Diphosphate + Acetyl-CoA (R00235, EC 6.2.1.1). Catalysed by acetyl-CoA synthetase: acs (P8192_02500), P8192_10815, P8192_11455.

This pathway is Carbon fixation pathways in prokaryotes - Citricoccus muralis.
KEGG pathway cmua00720
Class: Metabolism > Energy metabolism

[Modules complete in this genome]
- Phosphate acetyltransferase-acetate kinase pathway, acetyl-CoA => acetate (M00579)
